One subsystem of AGORA2 Shewanella woodyi ATCC 51908, a genome-scale metabolic model of Shewanella woodyi ATCC 51908, version 2.01: 15 reactions and 9 genes.

1. 1-deoxy-D-xylulose 5-phosphate synthase, EC 4.1.3.37
   Glyceraldehyde 3-phosphate + H+ + Pyruvate -> CO2 + 1-deoxy-D-xylulose 5-phosphate  (cytosol)
   Genes: Shewanella_woodyi_ATCC_51908__.RAST.CDS.3678
   MetaNetX MNXR55306

2. 1-deoxy-D-xylulose reductoisomerase, reversible, EC 1.1.1.267
   1-deoxy-D-xylulose 5-phosphate + H+ + NADPH <-> 2-C-methyl-D-erythritol 4-phosphate + NADP+  (cytosol)
   Genes: Shewanella_woodyi_ATCC_51908__.RAST.CDS.3457
   MetaNetX MNXR1818

3. 2-C-methyl-D-erythritol 4-phosphate cytidylyltransferase, EC 2.7.7.60
   2-C-methyl-D-erythritol 4-phosphate + CTP + H+ -> 4-(cytidine 5-diphospho)-2-C-methyl-D-erythritol + Diphosphate  (cytosol)
   Genes: Shewanella_woodyi_ATCC_51908__.RAST.CDS.3535
   MetaNetX MNXR69431

4. 4-(cytidine 5-diphospho)-2-C-methyl-D-erythritol kinase, EC 2.7.1.148
   4-(cytidine 5-diphospho)-2-C-methyl-D-erythritol + ATP -> 2-phospho-4-(cytidine 5-diphospho)-2-C-methyl-D-erythritol + ADP + H+  (cytosol)
   Genes: Shewanella_woodyi_ATCC_51908__.RAST.CDS.3900
   MetaNetX MNXR1102

5. 2-C-methyl-D-erythritol 2,4-cyclodiphosphate synthase, EC 4.6.1.12
   2-phospho-4-(cytidine 5-diphospho)-2-C-methyl-D-erythritol -> 2-C-methyl-D-erythritol 2,4-cyclodiphosphate + CMP  (cytosol)
   Genes: Shewanella_woodyi_ATCC_51908__.RAST.CDS.3534
   MetaNetX MNXR3474

6. 2C-methyl-D-erythritol 2,4 cyclodiphosphate dehydratase, EC 1.17.7.1
   2-C-methyl-D-erythritol 2,4-cyclodiphosphate + NADH -> 1-hydroxy-2-methyl-2-(E)-butenyl 4-diphosphate + H2O + NAD+  (cytosol)
   Genes: Shewanella_woodyi_ATCC_51908__.RAST.CDS.1650
   MetaNetX MNXR55700

7. 1-hydroxy-2-methyl-2-(E)-butenyl 4-diphosphate reductase (dmpp), EC 1.17.1.2
   1-hydroxy-2-methyl-2-(E)-butenyl 4-diphosphate + H+ + NADH -> Dimethylallyl diphosphate + H2O + NAD+  (cytosol)
   Genes: Shewanella_woodyi_ATCC_51908__.RAST.CDS.1383
   MetaNetX MNXR68731

8. 4-hydroxy-3-methylbut-2-enyl diphosphate reductase (NADP), reversible, EC 1.17.1.2
   1-hydroxy-2-methyl-2-(E)-butenyl 4-diphosphate + H+ + NADPH <-> Dimethylallyl diphosphate + H2O + NADP+  (cytosol)
   Genes: Shewanella_woodyi_ATCC_51908__.RAST.CDS.1383
   MetaNetX MNXR71767

9. 1-hydroxy-2-methyl-2-(E)-butenyl 4-diphosphate reductase (ipdp), EC 1.17.1.2
   1-hydroxy-2-methyl-2-(E)-butenyl 4-diphosphate + H+ + NADH -> H2O + Isopentenyl diphosphate + NAD+  (cytosol)
   Genes: Shewanella_woodyi_ATCC_51908__.RAST.CDS.1383
   MetaNetX MNXR55660

10. geranylgeranyltranstransferase, EC 2.5.1.81
   2-trans,6-trans,10-trans-geranylgeranyl diphosphate(3-) + Isopentenyl diphosphate -> all-trans-Pentaprenyl diphosphate + Diphosphate  (cytosol)
   Genes: Shewanella_woodyi_ATCC_51908__.RAST.CDS.1068
   MetaNetX MNXR71442

11. trans-pentaprenyltranstransferase, EC 2.5.1.90
   Isopentenyl diphosphate + all-trans-Pentaprenyl diphosphate -> all-trans-Hexaprenyl diphosphate + Diphosphate  (cytosol)
   Genes: Shewanella_woodyi_ATCC_51908__.RAST.CDS.1068
   MetaNetX MNXR74519

12. trans-hexaprenyltranstransferase, EC 2.5.1.30
   all-trans-Hexaprenyl diphosphate + Isopentenyl diphosphate -> all-trans-Heptaprenyl diphosphate + Diphosphate  (cytosol)
   Genes: Shewanella_woodyi_ATCC_51908__.RAST.CDS.1068
   MetaNetX MNXR69238

13. all-trans-Heptaprenyltransferase, EC 2.5.1.90
   all-trans-Heptaprenyl diphosphate + Isopentenyl diphosphate -> all-trans-Octaprenyl diphosphate + Diphosphate  (cytosol)
   Genes: Shewanella_woodyi_ATCC_51908__.RAST.CDS.1068
   MetaNetX MNXR74518

14. isopentenyl-diphosphateNAD(P)+ oxidoreductase, EC 1.17.1.2
   1-hydroxy-2-methyl-2-(E)-butenyl 4-diphosphate + H+ + NADPH -> H2O + Isopentenyl diphosphate + NADP+  (cytosol)
   Genes: Shewanella_woodyi_ATCC_51908__.RAST.CDS.1383
   MetaNetX MNXR57060

15. solanesyl-diphosphate:4-hydroxybenzoate nonaprenyltransferase
   4-hydroxybenzoate + all-trans-Nonaprenyl diphosphate; solanesyl diphosphate <-> Nonaprenyl-4-hydroxybenzoate + Diphosphate  (cytosol)
   Genes: Shewanella_woodyi_ATCC_51908__.RAST.CDS.4746

Subsystem: Terpenoid backbone biosynthesis